Purine nucleoside salvage in Sediminibacillus albus

Class: Purine metabolism. Proteins placed by automatic annotation (unreviewed entries).

Member: purine-nucleoside phosphorylase (EC 2.4.2.1). Genes: SAMN05216243_0157 (A0A1G8VK72)
  a purine 2'-deoxy-D-ribonucleoside + phosphate = a purine nucleobase + 2-deoxy-alpha-D-ribose 1-phosphate [RHEA:36431]
